Organism: Rattus norvegicus (translated from human by orthology)
Evidence: text mining, prediction, high-throughput screens or automatic expansion of pathway diagrams; not curated as such by hand

Text-mined or predicted regulation:
- A6KC47 induces transcription of [this gene product] [ExTRI, ReMap, DoRothEA confidence D; PMID 23579488]
- Transcription factors without a cited paper, each regulates transcription of [this gene product]: A0A0G2JXN7, A6JL60, Batf, Bcl11a, E2f6, Ebf1, Ep300, Mef2a, Nfkb1, Pax5, Rad21, Smc3, Spi1, Tcf12 [ENCODE-distal]; A0A0G2K7Q3, A0A8I6APA0, A6HRJ3, A6IXY6, A6KCI3, Adnp, Atf3, Atf7, Bhlhe40, Brf2, Creb1, Cux1, Esrra, Fosl1, Fosl2, Hsf1, Ikzf1, Irf9, Klf5, Maz, Mbd3, Mnt, Ncoa2, Neurod1, Nfe2l2, Nfya, Nr1h2, Nr2f2, Nr2f6, Nrf1, Six5, Sox9, Sp1, Srebf2, Tcf7l2, Zbtb7a, Zfp658 [ReMap, DoRothEA confidence D]; A0A8I5ZMQ8, Egr1 [ENCODE-distal, PAZAR, DoRothEA confidence D]; A6K2T4, Nr2f1, Rxra, Zkscan1 [HOCOMOCO, ReMap, DoRothEA confidence C]; Esr1 [PAZAR, ReMap, DoRothEA confidence B]; Fos, Foxa1, Gata2, Gata3, Tfap2c, Zfp263 [PAZAR, DoRothEA confidence D]; Grhl2 [ARACNe-GTEx, ReMap, DoRothEA confidence C]; Hnf4a [HOCOMOCO, JASPAR, PAZAR, DoRothEA confidence C]; Jun [ENCODE-proximal, JASPAR, ReMap, DoRothEA confidence C]; Jund, Nr3c1 [ENCODE-proximal, ReMap, DoRothEA confidence D]; Snai2 [HOCOMOCO, JASPAR, ReMap, DoRothEA confidence C]; Znf143 [ENCODE-distal, ReMap, DoRothEA confidence D]; Znf24 [JASPAR, ReMap, DoRothEA confidence C]

Target: Sult2b1
Identifier: A0A8I6AKI2